# Arginine and proline metabolism - Acholeplasma laidlawii
KEGG pathway acl00330
Organism: Acholeplasma laidlawii (Prokaryotes > Bacteria > Mycoplasmatota > Acholeplasma)
Projected from a reference pathway through KEGG orthologs, so not all of it need apply to this organism.
Class: Metabolism > Amino acid metabolism

[Reactions]
Agmatine => Putrescine. Agmatine + H2O <=> Putrescine + Urea (R01157, EC 3.5.3.11). Catalysed by agmatinase: speB (ACL_1316).
N4-Acetylaminobutanal => 4-Acetamidobutanoate. N4-Acetylaminobutanal + NAD+ + H2O <=> 4-Acetamidobutanoate + NADH + H+ (R05050, EC 1.2.1.3). Catalysed by aldehyde dehydrogenase (NAD+): ACL_1329, ACL_1333.
4-Aminobutyraldehyde => 4-Aminobutanoate. 4-Aminobutyraldehyde + NADP+ + H2O <=> 4-Aminobutanoate + NADPH + H+ (R01986, EC 1.2.1.3). Catalysed by aldehyde dehydrogenase (NAD+): ACL_1329, ACL_1333.
4-Aminobutyraldehyde => 4-Aminobutanoate. 4-Aminobutyraldehyde + NAD+ + H2O <=> 4-Aminobutanoate + NADH + H+ (R02549, EC 1.2.1.3). Catalysed by aldehyde dehydrogenase (NAD+): ACL_1329, ACL_1333.
